Organism: Sequoiadendron giganteum
Source: MapMan bin assignment (PLAZA 5.0)

Genes assigned to this bin (2):
- SEGI_03498
- SEGI_22530

MapMan bin: Protein modification > phosphorylation > TKL protein kinase superfamily > URK kinase families > protein kinase (URK-1)
Identifier: 18.4.1.29.1
Parent bin: Protein modification > phosphorylation > TKL protein kinase superfamily > URK kinase families
